One subsystem of Minicystis-rosea (paromita98/RECONSTRUCTION-OF-GENOME-SCALE-METABOLIC-MODEL), a genome-scale metabolic model of Minicystis rosea: 10 reactions and 2 genes.

reaction | equation | compartment | EC | gene rule | PMID
Pyridoxine:NADP+ 4-oxidoreductase | NADP + Pyridoxol <-> H+ + NADPH + Pyridoxal | cytosol | 1.1.1.65 | NZ_CP016211_1_15037956_15038798 | -
ATP:pyridoxal 5'-phosphotransferase | ATP + Pyridoxal -> H+ + ADP + Pyridoxal phosphate | cytosol | 2.7.1.35 | - | -
pyridoxine 5'-phosphate oxidase (anaerboic | NAD + Pyridoxine phosphate <-> H+ + NADH + Pyridoxal phosphate | cytosol | 1.4.3.5 | NZ_CP016211_1_9705630_9706211 | -
Pyridoxamine:oxygen oxidoreductase (deaminating) | H2O + O2 + PM -> H2O2 + NH3 + Pyridoxal | cytosol | 1.4.3.5 | NZ_CP016211_1_9705630_9706211 | -
Pyridoxine:oxygen oxidoreductase (deaminating) | O2 + Pyridoxol -> H2O2 + Pyridoxal | cytosol | 1.4.3.5 | NZ_CP016211_1_9705630_9706211 | -
ATP:pyridoxine 5'-phosphotransferase | ATP + Pyridoxol -> H+ + ADP + Pyridoxine phosphate | cytosol | 2.7.1.35 | - | -
Pyridoxine 5-phosphate:oxygen oxidoreductase (deaminating) | O2 + Pyridoxine phosphate -> H2O2 + Pyridoxal phosphate | cytosol | 1.4.3.5 | NZ_CP016211_1_9705630_9706211 | -
ATP:pyridoxal 5'-phosphotransferase | ATP + PM -> H+ + ADP + Pyridoxamine phosphate | cytosol | 2.7.1.35 | - | -
Pyridoxamine-5'-phosphate:oxygen oxidoreductase (deaminating) | H2O + O2 + Pyridoxamine phosphate -> H2O2 + NH3 + Pyridoxal phosphate | cytosol | 1.4.3.5 | NZ_CP016211_1_9705630_9706211 | -
ATP:4-amino-2-methyl-5-phosphomethylpyrimidine phosphotransferase | H+ + ATP + 4-Amino-5-phosphomethyl-2-methylpyrimidine <-> ADP + 4-Amino-2-methyl-5-diphosphomethylpyrimidine | cytosol | 2.7.4.7 | - | -

Subsystem: 4-amino-2-methyl-5-diphosphomethylpyrimidine biosynthesis II